Organism: Agromyces kandeliae. Proteins placed by automatic annotation (unreviewed entries).

Member: apolipoprotein N-acyltransferase (EC 2.3.1.269). Genes: lnt (GJR97_14020, A0A6L5R4E8)
  N-terminal S-1,2-diacyl-sn-glyceryl-L-cysteinyl-[lipoprotein] + a glycerophospholipid = N-acyl-S-1,2-diacyl-sn-glyceryl-L-cysteinyl-[lipoprotein] + a 2-acyl-sn-glycero-3-phospholipid + H(+) [RHEA:48228]

Pathway: lipoprotein biosynthesis (N-acyl transfer) (protein modification) in Agromyces kandeliae.
